KDO(2)-lipid A biosynthesis in Chelonobacter oris

Class: Glycolipid biosynthesis. Proteins placed by automatic annotation (unreviewed entries).

Sub-pathway: KDO(2)-lipid A from CMP-3-deoxy-D-manno-octulosonate and lipid IV(A)
Step 3 of 4: Kdo2-lipid IVA acyltransferase (EC 2.3.1.241). Genes: lpxL (OA57_12165, A0A0A3ANJ2)
  an alpha-Kdo-(2->4)-alpha-Kdo-(2->6)-lipid IVA + a fatty acyl-[ACP] = an alpha-Kdo-(2->4)-alpha-Kdo-(2->6)-(acyl)-lipid IVA + holo-[ACP] [RHEA:69396]
Step 4 of 4: acyl-Kdo2-lipid IVA acyltransferase (EC 2.3.1.243). Genes: lpxM (OA57_09310, A0A0A3AKH5)
  an alpha-Kdo-(2->4)-alpha-Kdo-(2->6)-(acyl)-lipid IVA + a fatty acyl-[ACP] = an alpha-Kdo-(2->4)-alpha-Kdo-(2->6)-lipid A + holo-[ACP] [RHEA:69400]

Not placed at a step:
Other members. Genes: acpP (OA57_10345, A0A0A3B7W3)
